L-homocysteine biosynthesis in Gelidibacter maritimus

Class: Amino-acid biosynthesis. Proteins placed by automatic annotation (unreviewed entries).

Sub-pathway: L-homocysteine from S-adenosyl-L-homocysteine
Step 1 of 1: adenosylhomocysteinase (EC 3.13.2.1). Genes: ahcY (H3Z82_02740, A0A7W2M2T7)
  S-adenosyl-L-homocysteine + H2O = L-homocysteine + adenosine [RHEA:21708]
